Organism: Mycobacterium lacus. Proteins placed by automatic annotation (unreviewed entries).

Member: UDP-glucose--hexose-1-phosphate uridylyltransferase (EC 2.7.7.12). Genes: galT (MLAC_35750, A0A1X1YR67)
  alpha-D-galactose 1-phosphate + UDP-alpha-D-glucose = alpha-D-glucose 1-phosphate + UDP-alpha-D-galactose [RHEA:13989]

Pathway: galactose metabolism (carbohydrate metabolism) in Mycobacterium lacus.
